A KEGG organism pathway
Organism: Methylibium petroleiphilum (Prokaryotes > Bacteria > Betaproteobacteria > Methylibium)
The steps and any description are KEGG's general ones. This genome's genes are matched to them by orthology.

[Genes]
Mpe_A2244: SSU ribosomal protein S1P [K02945]
Mpe_A1979: SSU ribosomal protein S2P [K02967]
Mpe_A3437: SSU ribosomal protein S3P [K02982]
Mpe_A3418: SSU ribosomal protein S4P [K02986]
Mpe_A3426: SSU ribosomal protein S5P [K02988]
Mpe_A1526: SSU ribosomal protein S6P [K02990]
Mpe_A3447: SSU ribosomal protein S7P [K02992]
Mpe_A3429: SSU ribosomal protein S8P [K02994]
Mpe_A3156: SSU ribosomal protein S9P [K02996]
Mpe_A3444: SSU ribosomal protein S10P [K02946]
Mpe_A3419: SSU ribosomal protein S11P [K02948]
Mpe_A3448: SSU ribosomal protein S12P [K02950]
Mpe_A3420: SSU ribosomal protein S13P [K02952]
Mpe_A3430: SSU ribosomal protein S14P [K02954]
Mpe_A1398: SSU ribosomal protein S15P [K02956]
Mpe_A1104: SSU ribosomal protein S16P [K02959]
Mpe_A3434: SSU ribosomal protein S17P [K02961]
Mpe_A1528: SSU ribosomal protein S18P [K02963]
Mpe_A3439: SSU ribosomal protein S19P [K02965]
Mpe_A3027: SSU ribosomal protein S20P [K02968]
Mpe_A1237: SSU ribosomal protein S21P [K02970]
Mpe_A3454: LSU ribosomal protein L1P [K02863]
Mpe_A3440: LSU ribosomal protein L2P [K02886]
Mpe_A3443: LSU ribosomal protein L3P [K02906]
Mpe_A3442: LSU ribosomal protein L4P [K02926]
Mpe_A3431: LSU ribosomal protein L5P [K02931]
Mpe_A3428: LSU ribosomal protein L6P [K02933]
Mpe_A3452: LSU ribosomal protein L12P [K02935]
Mpe_A1529: LSU ribosomal protein L9P [K02939]
Mpe_A3453: LSU ribosomal protein L10P [K02864]
Mpe_A3455: LSU ribosomal protein L11P [K02867]
Mpe_A3157: LSU ribosomal protein L13P [K02871]
Mpe_A3432: LSU ribosomal protein L14P [K02874]
Mpe_A3424: LSU ribosomal protein L15P [K02876]
Mpe_A3436: LSU ribosomal protein L16P [K02878]
Mpe_A3416: LSU ribosomal protein L17P [K02879]
Mpe_A3427: LSU ribosomal protein L18P [K02881]
Mpe_A1107: LSU ribosomal protein L19P [K02884]
Mpe_A1885: LSU ribosomal protein L20P [K02887]
Mpe_A0511: LSU ribosomal protein L21P [K02888]
Mpe_A3438: LSU ribosomal protein L22P [K02890]
Mpe_A3441: LSU ribosomal protein L23P [K02892]
Mpe_A3228: LSU ribosomal protein L25P [K02897]
Mpe_A0512: LSU ribosomal protein L27P [K02899]
Mpe_A1117: LSU ribosomal protein L28P [K02902]
Mpe_A3435: LSU ribosomal protein L29P [K02904]
Mpe_A3425: LSU ribosomal protein L30P [K02907]
Mpe_A1281: LSU ribosomal protein L31P [K02909]
Mpe_A0634: LSU ribosomal protein L32P [K02911]
Mpe_A1116: LSU ribosomal protein L33P [K02913]
Mpe_A3828: LSU ribosomal protein L34P [K02914]
Mpe_A1886: LSU ribosomal protein L35P [K02916]
Mpe_A3421: LSU ribosomal protein L36P [K02919]

This pathway is Ribosome - Methylibium petroleiphilum.
KEGG pathway mpt03010
Class: Genetic Information Processing > Translation
